IMP biosynthesis via de novo pathway in Sphingobacterium detergens

Class: Purine metabolism. Proteins placed by automatic annotation (unreviewed entries).

Sub-pathway: IMP from 5-formamido-1-(5-phospho-D-ribosyl)imidazole-4-carboxamide
Step 1 of 1: IMP cyclohydrolase (EC 3.5.4.10); phosphoribosylaminoimidazolecarboxamide formyltransferase (EC 2.1.2.3). Genes: purH (DFQ12_1673, A0A420BJ51)
  IMP + H2O = 5-formamido-1-(5-phospho-D-ribosyl)imidazole-4-carboxamide [RHEA:18445]
  (6R)-10-formyltetrahydrofolate + 5-amino-1-(5-phospho-beta-D-ribosyl)imidazole-4-carboxamide = 5-formamido-1-(5-phospho-D-ribosyl)imidazole-4-carboxamide + (6S)-5,6,7,8-tetrahydrofolate [RHEA:22192]

Sub-pathway: N(1)-(5-phospho-D-ribosyl)glycinamide from 5-phospho-alpha-D-ribose 1-diphosphate
Step 2 of 2: phosphoribosylamine--glycine ligase (EC 6.3.4.13). Genes: purD (DFQ12_4563, A0A420AM24)
  5-phospho-beta-D-ribosylamine + glycine + ATP = N(1)-(5-phospho-beta-D-ribosyl)glycinamide + ADP + phosphate + H(+) [RHEA:17453]

Sub-pathway: N(2)-formyl-N(1)-(5-phospho-D-ribosyl)glycinamide from N(1)-(5-phospho-D-ribosyl)glycinamide (10-formyl THF route)
Step 1 of 1: phosphoribosylglycinamide formyltransferase 1 (EC 2.1.2.2). Genes: purN (DFQ12_1098, A0A420BHR2)
  N(1)-(5-phospho-beta-D-ribosyl)glycinamide + (6R)-10-formyltetrahydrofolate = N(2)-formyl-N(1)-(5-phospho-beta-D-ribosyl)glycinamide + (6S)-5,6,7,8-tetrahydrofolate + H(+) [RHEA:15053]

Sub-pathway: 5-amino-1-(5-phospho-D-ribosyl)imidazole from N(2)-formyl-N(1)-(5-phospho-D-ribosyl)glycinamide
Step 1 of 2: phosphoribosylformylglycinamidine synthase (EC 6.3.5.3). Genes: purL (DFQ12_4186, A0A420ARI1)
  N(2)-formyl-N(1)-(5-phospho-beta-D-ribosyl)glycinamide + L-glutamine + ATP + H2O = 2-formamido-N(1)-(5-O-phospho-beta-D-ribosyl)acetamidine + L-glutamate + ADP + phosphate + H(+) [RHEA:17129]
Step 2 of 2: phosphoribosylformylglycinamidine cyclo-ligase (EC 6.3.3.1). Genes: DFQ12_1597 (A0A420BIY8)
  2-formamido-N(1)-(5-O-phospho-beta-D-ribosyl)acetamidine + ATP = 5-amino-1-(5-phospho-beta-D-ribosyl)imidazole + ADP + phosphate + H(+) [RHEA:23032]

Sub-pathway: 5-amino-1-(5-phospho-D-ribosyl)imidazole-4-carboxylate from 5-amino-1-(5-phospho-D-ribosyl)imidazole (N5-CAIR route)
Step 1 of 2: 5-(carboxyamino)imidazole ribonucleotide synthase (EC 6.3.4.18). Genes: purK (DFQ12_4961, A0A420AJ29)
  5-amino-1-(5-phospho-beta-D-ribosyl)imidazole + hydrogencarbonate + ATP = 5-carboxyamino-1-(5-phospho-D-ribosyl)imidazole + ADP + phosphate + 2 H(+) [RHEA:19317]
Step 2 of 2: 5-(carboxyamino)imidazole ribonucleotide mutase (EC 5.4.99.18). Genes: purE (DFQ12_4962, A0A420AJH6)
  5-carboxyamino-1-(5-phospho-D-ribosyl)imidazole + H(+) = 5-amino-1-(5-phospho-D-ribosyl)imidazole-4-carboxylate [RHEA:13193]

Sub-pathway: 5-amino-1-(5-phospho-D-ribosyl)imidazole-4-carboxamide from 5-amino-1-(5-phospho-D-ribosyl)imidazole-4-carboxylate
Step 1 of 2: phosphoribosylaminoimidazolesuccinocarboxamide synthase (EC 6.3.2.6). Genes: purC (DFQ12_4769, A0A420AIY7)
  5-amino-1-(5-phospho-D-ribosyl)imidazole-4-carboxylate + L-aspartate + ATP = (2S)-2-[5-amino-1-(5-phospho-beta-D-ribosyl)imidazole-4-carboxamido]succinate + ADP + phosphate + 2 H(+) [RHEA:22628]
Step 2 of 2: adenylosuccinate lyase (EC 4.3.2.2). Genes: DFQ12_5727 (A0A420ACI8)
  (2S)-2-[5-amino-1-(5-phospho-beta-D-ribosyl)imidazole-4-carboxamido]succinate = 5-amino-1-(5-phospho-beta-D-ribosyl)imidazole-4-carboxamide + fumarate [RHEA:23920]
  N(6)-(1,2-dicarboxyethyl)-AMP = fumarate + AMP [RHEA:16853]

Sub-pathway: formate from 10-formyl-5,6,7,8-tetrahydrofolate
Step 1 of 1: formyltetrahydrofolate deformylase (EC 3.5.1.10). Genes: purU (DFQ12_5647, A0A420AC23)
  (6R)-10-formyltetrahydrofolate + H2O = (6S)-5,6,7,8-tetrahydrofolate + formate + H(+) [RHEA:19833]
